Reactions with no subsystem in unclassified Christensenellaceae-Catabacteriaceae (metagenomic species pangenome msp_0592) (part 2 of 3)
Subsystem of Gut microbiome atlas model msp_0592, a genome-scale metabolic model of unclassified Christensenellaceae-Catabacteriaceae (metagenomic species pangenome msp_0592). It holds 445 reactions.

140. glycerol-3-phosphate acyltransferase (C14:1) (rxn08548), EC 2.3.1.15
   Glycerol-3-phosphate + Tetradecenoyl-ACP ⇌ ACP + 1-tetradec-7-enoyl-sn-glycerol 3-phosphate  (cytosol)

141. glycerol-3-phosphate acyltransferase (C18:1) (rxn08552), EC 2.3.1.15
   Glycerol-3-phosphate + Octadecenoyl-ACP ⇌ ACP + 1-octadec-11-enoyl-sn-glycerol 3-phosphate  (cytosol)

142. Lysophospholipase L1 (2-acylglycerophosphotidate, n-C18:1) (periplasm) (rxn08802), EC 3.1.1.5
   H2O + 1-octadec-11-enoyl-sn-glycerol 3-phosphate → H+ + Glycerol-3-phosphate + octadecenoate  (cytosol)

143. glycerol-3-phosphate acyltransferase (C14:0) (rxn08547), EC 2.3.1.15
   Glycerol-3-phosphate + Myristoyl-ACP → ACP + 1-tetradecanoyl-sn-glycerol 3-phosphate  (cytosol)

144. 1-tetradecanoyl-sn-glycerol 3-phosphate O-acyltransferase (n-C14:0) (rxn08084), EC 2.3.1.51
   Myristoyl-ACP + 1-tetradecanoyl-sn-glycerol 3-phosphate → ACP + 1,2-ditetradecanoyl-sn-glycerol 3-phosphate  (cytosol)

145. Phosphatidate phosphatase (n-C14:0) (rxn09063), EC 3.1.3.4
   H2O + 1,2-ditetradecanoyl-sn-glycerol 3-phosphate → Phosphate + H+ + 1,2-Diacyl-sn-glycerol ditetradecanoyl  (cytosol)

146. diacylglycerol kinase (n-C14:0) (rxn08295), EC 2.7.1.107
   ATP + 1,2-Diacyl-sn-glycerol ditetradecanoyl → ADP + 1,2-ditetradecanoyl-sn-glycerol 3-phosphate  (cytosol)

147. Lysophospholipase L1 (2-acylglycerophosphotidate, n-C14:0) (periplasm) (rxn08797), EC 3.1.1.5
   H2O + 1-tetradecanoyl-sn-glycerol 3-phosphate → H+ + Glycerol-3-phosphate + Myristic acid  (cytosol)

148. glycerol-3-phosphate acyltransferase (C16:0) (rxn08549), EC 2.3.1.15
   Glycerol-3-phosphate + Palmitoyl-ACP → ACP + 1-hexadecanoyl-sn-glycerol 3-phosphate  (cytosol)

149. 1-hexadecanoyl-sn-glycerol 3-phosphate O-acyltransferase (n-C16:0) (rxn08086), EC 2.3.1.51
   Palmitoyl-ACP + 1-hexadecanoyl-sn-glycerol 3-phosphate → ACP + 1,2-dihexadecanoyl-sn-glycerol 3-phosphate  (cytosol)

150. Phosphatidate phosphatase (n-C16:0) (rxn09065), EC 3.1.3.4
   H2O + 1,2-dihexadecanoyl-sn-glycerol 3-phosphate → Phosphate + H+ + 1,2-Diacyl-sn-glycerol dihexadecanoyl  (cytosol)

151. diacylglycerol kinase (n-C16:0) (rxn08297), EC 2.7.1.107
   ATP + 1,2-Diacyl-sn-glycerol dihexadecanoyl → ADP + 1,2-dihexadecanoyl-sn-glycerol 3-phosphate  (cytosol)

152. Lysophospholipase L1 (2-acylglycerophosphotidate, n-C16:0) (periplasm) (rxn08799), EC 3.1.1.5
   H2O + 1-hexadecanoyl-sn-glycerol 3-phosphate → H+ + Glycerol-3-phosphate + Palmitate  (cytosol)

153. glycerol-3-phosphate acyltransferase (C16:1) (rxn08550), EC 2.3.1.15
   Glycerol-3-phosphate + Hexadecenoyl-ACP → ACP + 1-hexadec-9-enoyl-sn-glycerol 3-phosphate  (cytosol)

154. 1-hexadec-7-enoyl-sn-glycerol 3-phosphate O-acyltransferase (n-C16:1) (rxn08087), EC 2.3.1.51
   Hexadecenoyl-ACP + 1-hexadec-9-enoyl-sn-glycerol 3-phosphate → ACP + 1,2-dihexadec-9-enoyl-sn-glycerol 3-phosphate  (cytosol)

155. Phosphatidate phosphatase (n-C16:1) (rxn09066), EC 3.1.3.4
   H2O + 1,2-dihexadec-9-enoyl-sn-glycerol 3-phosphate → Phosphate + H+ + 1,2-Diacyl-sn-glycerol dihexadec-9-enoyl  (cytosol)

156. diacylglycerol kinase (n-C16:1) (rxn08298), EC 2.7.1.107
   ATP + 1,2-Diacyl-sn-glycerol dihexadec-9-enoyl → ADP + 1,2-dihexadec-9-enoyl-sn-glycerol 3-phosphate  (cytosol)

157. Lysophospholipase L1 (2-acylglycerophosphotidate, n-C16:1) (periplasm) (rxn08800), EC 3.1.1.5
   H2O + 1-hexadec-9-enoyl-sn-glycerol 3-phosphate → H+ + Glycerol-3-phosphate + hexadecenoate  (cytosol)

158. glycerol-3-phosphate acyltransferase (C18:0) (rxn08551), EC 2.3.1.15
   Glycerol-3-phosphate + Octadecanoyl-ACP → ACP + 1-octadecanoyl-sn-glycerol 3-phosphate  (cytosol)

159. 1-octadecanoyl-sn-glycerol 3-phosphate O-acyltransferase (n-C18:0) (rxn08088), EC 2.3.1.51
   Octadecanoyl-ACP + 1-octadecanoyl-sn-glycerol 3-phosphate → ACP + 1,2-dioctadecanoyl-sn-glycerol 3-phosphate  (cytosol)

160. Phosphatidate phosphatase (n-C18:0) (rxn09067), EC 3.1.3.4
   H2O + 1,2-dioctadecanoyl-sn-glycerol 3-phosphate → Phosphate + H+ + 1,2-Diacyl-sn-glycerol dioctadecanoyl  (cytosol)

161. diacylglycerol kinase (n-C18:0) (rxn08299), EC 2.7.1.107
   ATP + 1,2-Diacyl-sn-glycerol dioctadecanoyl → ADP + 1,2-dioctadecanoyl-sn-glycerol 3-phosphate  (cytosol)

162. Lysophospholipase L1 (2-acylglycerophosphotidate, n-C18:0) (periplasm) (rxn08801), EC 3.1.1.5
   H2O + 1-octadecanoyl-sn-glycerol 3-phosphate → H+ + Glycerol-3-phosphate + ocdca  (cytosol)

163. palmitoyl-glycerol-3-phosphate O-acyltransferase (rxn10202), EC 2.3.1.15
   Glycerol-3-phosphate + Palmitoyl-CoA → CoA + 1-hexadecanoyl-sn-glycerol 3-phosphate  (cytosol)

164. palmitoyl-1-acylglycerol-3-phosphate O-acyltransferase (rxn10211), EC 2.3.1.51
   Palmitoyl-CoA + 1-hexadecanoyl-sn-glycerol 3-phosphate → CoA + 1,2-dihexadecanoyl-sn-glycerol 3-phosphate  (cytosol)

165. myristoyl-glycerol-3-phosphate O-acyltransferase (rxn10203), EC 2.3.1.15
   Glycerol-3-phosphate + Myristoyl-CoA → CoA + 1-tetradecanoyl-sn-glycerol 3-phosphate  (cytosol)

166. myristoyl-1-acylglycerol-3-phosphate O-acyltransferase (rxn10212), EC 2.3.1.51
   Myristoyl-CoA + 1-tetradecanoyl-sn-glycerol 3-phosphate → CoA + 1,2-ditetradecanoyl-sn-glycerol 3-phosphate  (cytosol)

167. isoheptadecanoyl-glycerol-3-phosphate O-acyltransferase (rxn10205), EC 2.3.1.15
   Glycerol-3-phosphate + fa11coa → CoA + 1-isoheptadecanoyl-sn-glycerol 3-phosphate  (cytosol)

168. isoheptadecanoyl-1-acylglycerol-3-phosphate O-acyltransferase (rxn10214), EC 2.3.1.51
   fa11coa + 1-isoheptadecanoyl-sn-glycerol 3-phosphate → CoA + 1,2-diisoheptadecanoyl-sn-glycerol 3-phosphate  (cytosol)

169. isoheptadecanoyl-phosphatidic acid phosphatase (rxn10238), EC 3.1.3.4
   H2O + 1,2-diisoheptadecanoyl-sn-glycerol 3-phosphate → Phosphate + H+ + 1,2-Diisoheptadecanoyl-sn-glycerol  (cytosol)

170. isoheptadecanoyl-Diacylglycerol kinase (rxn10253), EC 2.7.1.107
   ATP + 1,2-Diisoheptadecanoyl-sn-glycerol → ADP + 1,2-diisoheptadecanoyl-sn-glycerol 3-phosphate  (cytosol)

171. anteisoheptadecanoyl-glycerol-3-phosphate O-acyltransferase (rxn10206), EC 2.3.1.15
   Glycerol-3-phosphate + fa12coa → CoA + 1-anteisoheptadecanoyl-sn-glycerol 3-phosphate  (cytosol)

172. anteisoheptadecanoyl-1-acylglycerol-3-phosphate O-acyltransferase (rxn10215), EC 2.3.1.51
   fa12coa + 1-anteisoheptadecanoyl-sn-glycerol 3-phosphate → CoA + 1,2-dianteisoheptadecanoyl-sn-glycerol 3-phosphate  (cytosol)

173. anteisoheptadecanoyl-phosphatidic acid phosphatase (rxn10239), EC 3.1.3.4
   H2O + 1,2-dianteisoheptadecanoyl-sn-glycerol 3-phosphate → Phosphate + H+ + 1,2-Dianteisoheptadecanoyl-sn-glycerol  (cytosol)

174. anteisoheptadecanoyl-Diacylglycerol kinase (rxn10254), EC 2.7.1.107
   ATP + 1,2-Dianteisoheptadecanoyl-sn-glycerol → ADP + 1,2-dianteisoheptadecanoyl-sn-glycerol 3-phosphate  (cytosol)

175. isotetradecanoyl-glycerol-3-phosphate O-acyltransferase (rxn10207), EC 2.3.1.15
   Glycerol-3-phosphate + fa1coa → CoA + 1-isotetradecanoyl-sn-glycerol 3-phosphate  (cytosol)

176. isotetradecanoyl-1-acylglycerol-3-phosphate O-acyltransferase (rxn10216), EC 2.3.1.51
   fa1coa + 1-isotetradecanoyl-sn-glycerol 3-phosphate → CoA + 1,2-diisotetradecanoyl-sn-glycerol 3-phosphate  (cytosol)

177. isotetradecanoyl-phosphatidic acid phosphatase (rxn10240), EC 3.1.3.4
   H2O + 1,2-diisotetradecanoyl-sn-glycerol 3-phosphate → Phosphate + H+ + 1,2-Diisotetradecanoyl-sn-glycerol  (cytosol)

178. isotetradecanoyl-Diacylglycerol kinase (rxn10255), EC 2.7.1.107
   ATP + 1,2-Diisotetradecanoyl-sn-glycerol → ADP + 1,2-diisotetradecanoyl-sn-glycerol 3-phosphate  (cytosol)

179. isopentadecanoyl-glycerol-3-phosphate O-acyltransferase (rxn10208), EC 2.3.1.15
   Glycerol-3-phosphate + fa3coa → CoA + 1-isopentadecanoyl-sn-glycerol 3-phosphate  (cytosol)

180. isopentadecanoyl-1-acylglycerol-3-phosphate O-acyltransferase (rxn10217), EC 2.3.1.51
   fa3coa + 1-isopentadecanoyl-sn-glycerol 3-phosphate → CoA + 1,2-diisopentadecanoyl-sn-glycerol 3-phosphate  (cytosol)

181. isopentadecanoyl-phosphatidic acid phosphatase (rxn10241), EC 3.1.3.4
   H2O + 1,2-diisopentadecanoyl-sn-glycerol 3-phosphate → Phosphate + H+ + 1,2-Diisopentadecanoyl-sn-glycerol  (cytosol)

182. isopentadecanoyl-Diacylglycerol kinase (rxn10256), EC 2.7.1.107
   ATP + 1,2-Diisopentadecanoyl-sn-glycerol → ADP + 1,2-diisopentadecanoyl-sn-glycerol 3-phosphate  (cytosol)

183. anteisopentadecanoyl-glycerol-3-phosphate O-acyltransferase (rxn10209), EC 2.3.1.15
   Glycerol-3-phosphate + fa4coa → CoA + 1-anteisopentadecanoyl-sn-glycerol 3-phosphate  (cytosol)

184. anteisopentadecanoyl-1-acylglycerol-3-phosphate O-acyltransferase (rxn10218), EC 2.3.1.51
   fa4coa + 1-anteisopentadecanoyl-sn-glycerol 3-phosphate → CoA + 1,2-dianteisopentadecanoyl-sn-glycerol 3-phosphate  (cytosol)

185. anteisopentadecanoyl-phosphatidic acid phosphatase (rxn10242), EC 3.1.3.4
   H2O + 1,2-dianteisopentadecanoyl-sn-glycerol 3-phosphate → Phosphate + H+ + 1,2-Dianteisopentadecanoyl-sn-glycerol  (cytosol)

186. anteisopentadecanoyl-Diacylglycerol kinase (rxn10257), EC 2.7.1.107
   ATP + 1,2-Dianteisopentadecanoyl-sn-glycerol → ADP + 1,2-dianteisopentadecanoyl-sn-glycerol 3-phosphate  (cytosol)

187. isohexadecanoyl-glycerol-3-phosphate O-acyltransferase (rxn10210), EC 2.3.1.15
   Glycerol-3-phosphate + fa6coa → CoA + 1-isohexadecanoyl-sn-glycerol 3-phosphate  (cytosol)

188. isohexadecanoyl-1-acylglycerol-3-phosphate O-acyltransferase (rxn10219), EC 2.3.1.51
   fa6coa + 1-isohexadecanoyl-sn-glycerol 3-phosphate → CoA + 1,2-diisohexadecanoyl-sn-glycerol 3-phosphate  (cytosol)

189. isohexadecanoyl-phosphatidic acid phosphatase (rxn10243), EC 3.1.3.4
   H2O + 1,2-diisohexadecanoyl-sn-glycerol 3-phosphate → Phosphate + H+ + 1,2-Diisohexadecanoyl-sn-glycerol  (cytosol)

190. isohexadecanoyl-Diacylglycerol kinase (rxn10258), EC 2.7.1.107
   ATP + 1,2-Diisohexadecanoyl-sn-glycerol → ADP + 1,2-diisohexadecanoyl-sn-glycerol 3-phosphate  (cytosol)

191. fatty-acid-CoA ligase (octadecanoate transport via vectoral Co-A coupling) (rxn08454), EC 6.2.1.3
   ATP + CoA + H+ + ocdca → PPi + AMP + strcoa  (cytosol)

192. stearoyl-1-acylglycerol-3-phosphate O-acyltransferase (rxn10213), EC 2.3.1.51
   strcoa + 1-octadecanoyl-sn-glycerol 3-phosphate → CoA + 1,2-dioctadecanoyl-sn-glycerol 3-phosphate  (cytosol)

193. fatty-acid-CoA ligase (hexadecenoate transport via vectoral Co-A coupling) (rxn08453), EC 6.2.1.3
   ATP + CoA + H+ + hexadecenoate → PPi + AMP + Hexadecenoyl-CoA  (cytosol)

194. fatty-acid-CoA ligase (octadecenoate transport via vectoral Co-A coupling) (rxn08455), EC 6.2.1.3
   ATP + CoA + H+ + octadecenoate → PPi + AMP + Octadecenoyl-CoA  (cytosol)

195. Lysophospholipase L1 (2-acylglycerophosphotidate, n-C14:1) (periplasm) (rxn08798), EC 3.1.1.5
   H2O + 1-tetradec-7-enoyl-sn-glycerol 3-phosphate → H+ + Glycerol-3-phosphate + tetradecenoate  (cytosol)

196. fatty-acid-CoA ligase (tetradecenoate transport via vectoral Co-A coupling) (rxn08451), EC 6.2.1.3
   ATP + CoA + H+ + tetradecenoate → PPi + AMP + Tetradecenoyl-CoA  (cytosol)

197. Phosphatidate phosphatase (n-C18:1) (rxn09068), EC 3.1.3.4
   H2O + 1,2-dioctadec-11-enoyl-sn-glycerol 3-phosphate → Phosphate + H+ + 1,2-Diacyl-sn-glycerol dioctadec-11-enoyl  (cytosol)

198. diacylglycerol kinase (n-C18:1) (rxn08300), EC 2.7.1.107
   ATP + 1,2-Diacyl-sn-glycerol dioctadec-11-enoyl → ADP + 1,2-dioctadec-11-enoyl-sn-glycerol 3-phosphate  (cytosol)

199. Phosphatidate phosphatase (n-C14:1) (rxn09064), EC 3.1.3.4
   H2O + 1,2-ditetradec-7-enoyl-sn-glycerol 3-phosphate → Phosphate + H+ + 1,2-Diacyl-sn-glycerol ditetradec-7-enoyl  (cytosol)

200. diacylglycerol kinase (n-C14:1) (rxn08296), EC 2.7.1.107
   ATP + 1,2-Diacyl-sn-glycerol ditetradec-7-enoyl → ADP + 1,2-ditetradec-7-enoyl-sn-glycerol 3-phosphate  (cytosol)

201. 1-tetradecanoyl-sn-glycerol 3-phosphate O-acyltransferase (n-C12:0) (rxn08083), EC 2.3.1.51
   Dodecanoyl-ACP + 1-dodecanoyl-sn-glycerol 3-phosphate → ACP + 1,2-didodecanoyl-sn-glycerol 3-phosphate  (cytosol)

202. Phosphatidate phosphatase (n-C12:0) (rxn09062), EC 3.1.3.4
   H2O + 1,2-didodecanoyl-sn-glycerol 3-phosphate → Phosphate + H+ + 1,2-Diacyl-sn-glycerol didodecanoyl  (cytosol)

203. diacylglycerol kinase (n-C12:0) (rxn08294), EC 2.7.1.107
   ATP + 1,2-Diacyl-sn-glycerol didodecanoyl → ADP + 1,2-didodecanoyl-sn-glycerol 3-phosphate  (cytosol)

204. Lysophospholipase L1 (2-acylglycerophosphotidate, n-C12:0) (periplasm) (rxn08796), EC 3.1.1.5
   H2O + 1-dodecanoyl-sn-glycerol 3-phosphate → H+ + Glycerol-3-phosphate + ddca  (cytosol)

205. fatty-acid-CoA ligase (dodecanoate transport via vectoral Co-A coupling) (rxn08449), EC 6.2.1.3
   ATP + CoA + H+ + ddca → PPi + AMP + Lauroyl-CoA  (cytosol)

206. Glycerone phosphate phosphohydrolase (alkaline optimum) (rxn00743), EC 3.1.3.1
   H2O + Glycerone-phosphate → Phosphate + H+ + Glycerone  (cytosol)

207. sn-Glycero-3-phospho-1-inositol glycerophosphohydrolase (rxn00889), EC 3.1.4.44, 3.1.4.46
   H2O + sn-glycero-3-Phospho-1-inositol → Glycerol-3-phosphate + L-Inositol  (cytosol)

208. 5-Methyltetrahyfrofolate:(acceptor) oxidoreductase (rxn00909), EC 1.5.1.20, 1.7.99.5
   5-10-Methylenetetrahydrofolate + FADH2 ⇌ FAD + 5-Methyltetrahydrofolate  (cytosol)

209. S-(5-deoxy-D-ribos-5-yl)-L-homocysteine homocysteine-lyase (rxn00955), EC 4.4.1.21
   H2O + S-Ribosylhomocysteine → D-Ribose + Homocysteine  (cytosol)

210. citrate hydro-lyase (rxn00973), EC 4.2.1.3
   Citrate ⇌ Isocitrate  (cytosol)

211. Lactose 6-phosphate galactohydrolase (rxn01228), EC 3.2.1.23
   H2O + Lactose-6-phosphate → Phosphate + H+ + LACT  (cytosol)

212. Lactose galactohydrolase (rxn00816), EC 3.2.1.108, 3.2.1.23
   H2O + LACT → D-Glucose + Galactose  (cytosol)

213. aldose-1-epimerase (rxn08582), EC 5.1.3.3
   beta D-Galactose ⇌ Galactose  (cytosol)

214. butanoate:NAD+ delta2-oxidoreductase (rxn01237), EC 1.3.1.31
   NADH + H+ + 2-Butenoate → NAD + Butyrate  (cytosol)

215. Isomaltose 6-alpha-D-glucanohydrolase (rxn01259), EC 3.2.1.10
   H2O + Brachiose → 2 D-Glucose  (cytosol)

216. N-Acyl-O-acetylneuraminate O-acetylesterase (rxn01321), EC 3.1.1.53
   H2O + N-Acetyl-O-acetylneuraminate → Acetate + H+ + Neu5Ac  (cytosol)

217. Pyrimidine-nucleoside:orthophosphate alpha-D-ribosyltransferase (rxn01650), EC 2.4.2.2
   Phosphate + N-D-Ribosylpyrimidine ⇌ Pyrimidine + Ribose 1-phosphate  (cytosol)

218. Purine nucleoside:orthophosphate ribosyltransferase (rxn01684), EC 2.4.2.1
   Phosphate + H+ + Nebularine ⇌ Purine + Ribose 1-phosphate  (cytosol)

219. Shikimate:NADP+ 5-oxidoreductase (rxn01741), EC 1.1.1.25
   NADPH + H+ + 5-Dehydroshikimate → NADP + Shikimate  (cytosol)

220. O-Succinyl-L-homoserine succinate-lyase (adding cysteine) (rxn01816), EC 2.5.1.48, 4.2.99.9
   Succinate + Cystathionine ⇌ L-Cysteine + O-Succinyl-L-homoserine  (cytosol)

221. thiazole phosphate synthesis (xylulose 5-phosphate), yeast-specific (rxn09631)
   Glycine + H+ + L-Cysteine + D-Xylulose5-phosphate + O-Acetyl-L-homoserine → 3 H2O + CO2 + NH3 + Pyruvate + Acetate + GABA + 4-Methyl-5--2-phosphoethyl-thiazole  (cytosol)

222. 2-Acyl-sn-glycero-3-phosphocholine acylhydrolase (rxn01982), EC 3.1.1.5
   H2O + 3-Lysolecithin → Carboxylic acid + H+ + Glycerophosphocholine  (cytosol)

223. (R)-10-Hydroxystearate 10-hydro-lyase (rxn02023), EC 4.2.1.53
   H2O + Oleate → (R)-10-Hydroxystearate  (cytosol)

224. 2-Propyn-1-al:NAD+ oxidoreductase (rxn02106), EC 1.2.1.3
   H2O + NAD + 2-Propyn-1-al → NADH + 2 H+ + Propynoate  (cytosol)

225. dTDPglucose 4-epimerase (rxn02138), EC 5.1.3.2
   dTDPglucose ⇌ dTDP-galactose  (cytosol)

226. 2-Acetolactate methylmutase (rxn02187), EC 5.4.99.3, 1.1.1.86
   2-Oxo-3-hydroxyisovalerate → ALCTT  (cytosol)

227. 3'-Ribonucleotide phosphohydrolase (rxn02195), EC 3.1.3.6
   H2O + 3'-Ribonucleotide → Phosphate + H+ + Ribonucleoside  (cytosol)

228. (2R,3S)-2,3-dimethylmalate hydro-lyase (dimethylmaleate-forming) (rxn02203), EC 4.2.1.85
   (2R,3S)-2,3-Dimethylmalate ⇌ H2O + Dimethylmaleic acid  (cytosol)

229. Nucleoside-2',3'-cyclic-phosphate 3'-nucleotidohydrolase (rxn02454), EC 3.1.4.16
   H2O + 2',3'-Cyclic nucleotide → Nucleoside 3'-phosphate  (cytosol)

230. Galactosylglycerol galactohydrolase (rxn02581), EC 3.2.1.23
   H2O + Galactosylglycerol → Glycerol + Galactose  (cytosol)

231. Digalactosylceramide galactohydrolase (rxn02822), EC 3.2.1.22
   H2O + Digalactosylceramide → Galactose + Cerebroside  (cytosol)

232. L-Glutaminyl-peptide gamma-gluramyltransferase (cyclizing) (rxn02849), EC 2.3.2.5
   H+ + L-Glutaminyl-peptide → NH3 + 5-Oxoprolyl-peptide  (cytosol)

233. N-Acetylmuramoyl-Ala amidohydrolase (rxn02875), EC 3.5.1.28
   H2O + N-Acetylmuramoyl-Ala ⇌ L-Alanine + N-Acetyl-D-muramoate  (cytosol)

234. N-Acetylmuramoyl-Ala amidohydrolase (rxn14346), EC 3.5.1.28
   H2O + N-Acetylmuramoyl-Ala ⇌ L-Alanine + N-Acetylmuramate  (cytosol)

235. Trihexosylceramide N-acetylhexosaminohydrolase (rxn02922), EC 3.2.1.52
   H2O + Globoside → N-Acetyl-D-chondrosamine + Trihexosylceramide  (cytosol)

236. 3-Phospho-D-erythronate hydro-lyase (rxn02936), EC 4.2.1.11
   3-Phospho-D-erythronate ⇌ H2O + Phosphoenol-4-deoxy-3-tetrulosonate  (cytosol)

237. (S)-4-Amino-5-oxopentanoate:NADP+ 5-oxidoreductase (rxn02990), EC 1.2.1.41
   NADP + Phosphate + L-Glutamate1-semialdehyde ⇌ NADPH + L-Glutamyl 1-phosphate  (cytosol)

238. Glycoprotein-N-acetyl-D-glucosaminyl-phospho-D-mannose (rxn03036), EC 3.1.4.45
   H2O + Glycoprotein N-acetyl-D-glucosaminyl-phospho-D-mannose → N-Acetyl-D-glucosamine + Glycoprotein phospho-D-mannose  (cytosol)

239. Glycodeoxycholate amidohydrolase (rxn03094), EC 3.5.1.24
   H2O + Glycodeoxycholate ⇌ Glycine + Deoxycholate  (cytosol)

240. Taurodeoxycholate amidohydrolase (rxn03095), EC 3.5.1.24
   H2O + Taurodeoxycholate ⇌ Taurine + Deoxycholate  (cytosol)

241. 1-(1-Alkenyl)-sn-glycero-3-phosphocholine acylhydrolase (rxn03102), EC 3.1.1.5
   H2O + 1-Alkenylglycerophosphocholine → H+ + Glycerophosphocholine + Alkenate  (cytosol)

242. ATP:L-methione S-adenosyltransferase (rxn03264), EC 2.5.1.6
   H2O + ATP + Selenomethionine ⇌ Phosphate + PPi + Se-Adenosylselenomethionine  (cytosol)

243. dTDP-6-deoxy-L-mannose:NADP+ 4-oxidoreductase (rxn03269), EC 1.1.1.133
   NADPH + H+ + GDP-4-oxo-L-rhamnose → NADP + GDP-L-rhamnose  (cytosol)

244. rxn03282, EC 1.1.1.1
   NAD + 5beta-Cholestane-3alpha,7alpha,26-triol ⇌ NADH + H+ + 3alpha,7alpha-Dihydroxy-5beta-cholestan-26-al  (cytosol)

245. 3alpha,7alpha-Dihydroxy-5beta-cholestan-26-al:NAD+ oxidoreductase (rxn03106), EC 1.2.1.3
   H2O + NAD + 3alpha,7alpha-Dihydroxy-5beta-cholestan-26-al → NADH + 2 H+ + 3alpha,7alpha-Dihydroxy-5beta-cholestanate  (cytosol)

246. Bilirubin beta-diglucuronide glucuronosohydrolase (rxn03387), EC 3.2.1.31
   2 H2O + 4 H+ + Bilirubin-bisglucuronoside → 2 Glucuronate + D-Urobilinogen  (cytosol)

247. Bilirubin beta-diglucuronide glucuronosohydrolase (rxn11641), EC 1.-.-.-, 3.2.1.31
   2 H2O + 6 H+ + Bilirubin-bisglucuronoside + Donor ⇌ 2 Glucuronate + D-Urobilinogen + Oxidized donor  (cytosol)

248. Undecaprenyl-diphospho-N-acetylmuramoyl-(N-acetylglucosamine)- (rxn03409), EC 6.3.1.2
   ATP + NH3 + Undecaprenyl-diphospho-N-acetylmuramoyl--N-acetylglucosamine-L-ala-D-glu-meso-2-6-diaminopimeloyl-D-ala-D-ala → ADP + Phosphate + H+ + Undecaprenyl-diphospho-N-acetylmuramoyl-(N-acetylglucosamine)-L-alanyl-D-glutaminyl-meso-2,6-diaminopimeloyl-D-alanyl-D-alanine  (cytosol)

249. Gal-beta1->3GalNAc-beta1->4Gal-beta1->4Glc-beta1->1'Cer (rxn03462), EC 3.2.1.23
   H2O + GA1 → Galactose + GA2  (cytosol)

250. beta-D-Galactosyl-1,4-beta-D-glucosylceramide (rxn02495), EC 3.2.1.52
   H2O + GA2 → N-Acetyl-D-chondrosamine + LacCer  (cytosol)

251. Acylneuraminyl hydrolase (rxn03465), EC 3.2.1.18
   H2O + GQ1 → Neu5Ac + GT1b  (cytosol)

252. rxn03467, EC 3.2.1.18
   H2O + GT1b → Neu5Ac + GD1b  (cytosol)

253. rxn03548, EC 1.1.1.1
   trans-3-Chloro-2-propene-1-ol → 2 H+ + 3-Chloroallyl aldehyde  (cytosol)

254. ADPglucose:sn-glycerol-3-phosphate 2-beta-D-glucosyltransferase (rxn03553), EC 1.2.1.3
   H2O + 3-Chloroallyl aldehyde → 3 H+ + cis-3-Chloroacrylic acid  (cytosol)

255. rxn03549, EC 1.1.1.1
   cis-3-Chloro-2-propene-1-ol → 2 H+ + 3-Chloroallyl aldehyde  (cytosol)

256. 2-Hydroxy-5-methyl-cis,cis-muconic semialdehyde formylhydrolase (rxn03608), EC 3.7.1.9
   H2O + 2-Hydroxy-5-methyl-cis,cis-muconic semialdehyde → Formate + H+ + 2-Oxohex-trans-4-enoate  (cytosol)

257. Formyl-L-methionyl peptide amidohydrolase (rxn06947), EC 3.5.1.88
   H2O + Formyl-L-methionyl peptide ⇌ Formate + H+ + Methionyl peptide  (cytosol)

258. trans-hexaprenyltranstransferase (rxn03891), EC 2.5.1.30
   Isopentenyldiphosphate + all-trans-Hexaprenyl diphosphate → PPi + all-trans-Heptaprenyl diphosphate  (cytosol)

259. nitric oxide, NAD(P)H2:oxygen oxidoreductase (rxn03990), EC 1.14.12.17
   NADH + 2 O2 + 2 NO → NAD + H+ + 2 Nitrate  (cytosol)

260. nitric oxide, NADPH2:oxygen oxidoreductase (rxn03991), EC 1.14.12.17
   NADPH + 2 O2 + 2 NO → NADP + H+ + 2 Nitrate  (cytosol)

261. L-serine:NADP+ 3-oxidoreductase (rxn04137), EC 1.1.1.276
   NADPH + H+ + 2-Aminomalonate semialdehyde → NADP + L-Serine  (cytosol)

262. 2,3-Dihydroxybenzoate:L-serine ligase (rxn01097), EC 6.3.2.14
   ATP + L-Serine + 2,3-Dihydroxybenzoate → ADP + Phosphate + H+ + 2,3-Dihydroxy-N-benzoyl-L-serine  (cytosol)

263. 2,3-Dihydroxybenzoate:L-serine ligase (rxn01098), EC 6.3.2.14
   ATP + L-Serine + 2,3-Dihydroxybenzoate → PPi + AMP + 2,3-Dihydroxy-N-benzoyl-L-serine  (cytosol)

264. Phosphatidylserine syntase (Ecoli) (rxn10111), EC 2.7.8.8
   L-Serine + CDP-diacylglycerol → CMP + phosphatidylserine (Ecoli)  (cytosol)

265. L-aspartate:NAD+ oxidoreductase (deaminating) (rxn04952), EC 1.4.1.21
   NADH + NH3 + Oxaloacetate + H+ → H2O + NAD + L-Aspartate  (cytosol)

266. L-aspartate:NADP+ oxidoreductase (deaminating) (rxn04953), EC 1.4.1.21
   NADPH + NH3 + Oxaloacetate + H+ → H2O + NADP + L-Aspartate  (cytosol)

267. di-trans,poly-cis-decaprenyl-diphosphate:isopentenyl-diphosphate (rxn05030), EC 2.5.1.31
   Isopentenyldiphosphate + all trans Decaprenyl diphosphate → PPi + Bactoprenyl diphosphate  (cytosol)

268. murein polymerizing transglycosylase 2 (three linked units) (rxn08958)
   Undecaprenyl-diphospho-N-acetylmuramoyl--N-acetylglucosamine-L-ala-D-glu-meso-2-6-diaminopimeloyl-D-ala-D-ala + two linked disacharide pentapeptide murein units (uncrosslinked, middle of chain) ⇌ Bactoprenyl diphosphate + three linked disacharide pentapeptide murein units (uncrosslinked, middle of chain)  (cytosol)

269. murein crosslinking transpeptidase 1A:(A2pm->D-ala) (periplasm) (rxn08889)
   three linked disacharide pentapeptide murein units (uncrosslinked, middle of chain) ⇌ 2 D-Alanine + three disacharide linked murein units (pentapeptide crosslinked tetrapeptide (A2pm->D-ala) tetrapeptide corsslinked tetrapeptide (A2pm->D-ala)) (middle of chain)  (cytosol)

270. murein D,D-carboxypeptidase (murein5px4p) (periplasm) (rxn08890), EC 3.4.16.4
   H2O + two disacharide linked murein units, pentapeptide crosslinked tetrapeptide (A2pm->D-ala) (middle of chain) ⇌ D-Alanine + two disacharide linked murein units, tetrapeptide corsslinked tetrapeptide (A2pm->D-ala) (middle of chain)  (cytosol)

271. murein D,D-carboxypeptidase (murein5px4px4p) (periplasm) (rxn08891), EC 3.4.16.4
   H2O + three disacharide linked murein units (pentapeptide crosslinked tetrapeptide (A2pm->D-ala) tetrapeptide corsslinked tetrapeptide (A2pm->D-ala)) (middle of chain) ⇌ D-Alanine + three disacharide linked murein units (tetrapeptide crosslinked tetrapeptide (A2pm->D-ala) & tetrapeptide corsslinked tetrapeptide (A2pm->D-ala)) (middle of chain)  (cytosol)

272. murein D,D-carboxypeptidase (murein5p5p) (periplasm) (rxn08892), EC 3.4.16.4
   H2O + two linked disacharide pentapeptide murein units (uncrosslinked, middle of chain) ⇌ D-Alanine + two linked disacharide pentapeptide and tetrapeptide murein units (uncrosslinked, middle of chain)  (cytosol)

273. murein D,D-carboxypeptidase (murein5p4p) (periplasm) (rxn08893), EC 3.4.16.4
   H2O + two linked disacharide pentapeptide and tetrapeptide murein units (uncrosslinked, middle of chain) ⇌ D-Alanine + two linked disacharide tetrapeptide murein units (uncrosslinked, middle of chain)  (cytosol)

274. murein D,D-carboxypeptidase (murein5p3p) (periplasm) (rxn08894), EC 3.4.16.4
   H2O + two linked disacharide pentapeptide and tripeptide murein units (uncrosslinked, middle of chain) ⇌ D-Alanine + two linked disacharide tetrapeptide and tripeptide murein units (uncrosslinked, middle of chain)  (cytosol)

275. murein L,D-carboxypeptidase (murein4p3p) (periplasm) (rxn08929), EC 3.4.17.13
   H2O + two linked disacharide tetrapeptide and tripeptide murein units (uncrosslinked, middle of chain) ⇌ D-Alanine + two linked disacharide tripeptide murein units (uncrosslinked, middle of chain)  (cytosol)

276. D-alanine-poly(phosphoribitol) ligase (rxn10191), EC 6.1.1.13
   45 ATP + 45 D-Alanine + Prenol-45n teichoic acid → 45 PPi + 45 AMP + Prenol-45n teichoic acid-alanine substituted  (cytosol)

277. murein D,D-endopeptidase (murein5px4p) (periplasm) (rxn08897)
   H2O + two disacharide linked murein units, pentapeptide crosslinked tetrapeptide (A2pm->D-ala) (middle of chain) ⇌ two linked disacharide pentapeptide and tetrapeptide murein units (uncrosslinked, middle of chain)  (cytosol)

278. 5'-ribonucleotide phosphohydrolase (rxn05050), EC 3.1.3.5
   H2O + 5'-Ribonucleotide → Phosphate + H+ + Ribonucleoside  (cytosol)

279. FACOAL140(ISO) (rxn05247), EC 6.2.1.3
   ATP + CoA + H+ + fa1 → PPi + AMP + fa1coa  (cytosol)

280. FACOAL150(anteiso) (rxn05248), EC 6.2.1.3
   ATP + CoA + H+ + fa4 → PPi + AMP + fa4coa  (cytosol)

281. FACOAL150(ISO) (rxn05249), EC 6.2.1.3
   ATP + CoA + H+ + fa3 → PPi + AMP + fa3coa  (cytosol)

282. FACOAL160(ISO) (rxn05250), EC 6.2.1.3
   ATP + CoA + H+ + fa6 → PPi + AMP + fa6coa  (cytosol)

283. FACOAL170(anteiso) (rxn05251), EC 6.2.1.3
   ATP + CoA + H+ + fa12 → PPi + AMP + fa12coa  (cytosol)

284. FACOAL170(ISO) (rxn05252), EC 6.2.1.3
   ATP + CoA + H+ + fa11 → PPi + AMP + fa11coa  (cytosol)

285. Dinucleotide nucleotidohydrolase (rxn05763), EC 3.6.1.9
   H2O + Dinucleotide → 2 Mononucleotide  (cytosol)

286. rxn05778, EC 1.4.1.1, 1.4.1.2, 1.4.1.3, 1.4.1.4, 1.4.1.5, 1.4.1.7, 1.4.1.8, 1.4.1.9, 1.4.1.10, 1.4.1.12, 1.4.1.15, 1.4.1.19, 1.4.1.20
   NADH + NH3 + 2-Oxo acid → H2O + NAD + alpha-Amino acid  (cytosol)

287. rxn05779, EC 1.4.1.1, 1.4.1.2, 1.4.1.3, 1.4.1.4, 1.4.1.5, 1.4.1.7, 1.4.1.8, 1.4.1.9, 1.4.1.10, 1.4.1.12, 1.4.1.15, 1.4.1.19, 1.4.1.20
   NADPH + NH3 + 2-Oxo acid → H2O + NADP + alpha-Amino acid  (cytosol)

288. Aldehyde:NAD+ oxidoreductase (rxn05853), EC 1.2.1.3
   H2O + NAD + RCHO → NADH + Carboxylic acid + 2 H+  (cytosol)